Clusters of the STRING functional association network
Organism: Salmonella enterica subsp. enterica serovar Typhimurium str. LT2
Each line gives the genes, then the name.

fimA, fimI, fimC, fimD, fimH, fimF, fimZ, fimY, STM0551, fimW -> Fimbrium, and Immunoglobulin domain
fimI, fimC, fimD, fimH, fimF -> Fimbrium, and Immunoglobulin domain
STM4571, stjB, stjC, STM4574, STM4575 -> Protein of unknown function DUF1120, and PapC N-terminal domain
ydiL, stcD, stcC, stcB, stcA, yifL, yjeT -> Mixed, incl. Fimbrial membrane usher, conserved site, and Fimbrial-type adhesion domain
safA, safB, safC, safD, ybeJ, STM0305, STM0307, fidL, marT, STM3760, slsA, cigR, mgtB, mgtC, corA -> Mixed, incl. Dr-adhesin superfamily, and Magnesium ion transport
safA, safB, safC, safD, ybeJ -> Dr-adhesin superfamily, and Xylan degradation
fidL, marT, STM3760, cigR, mgtB, mgtC, corA -> Mixed, incl. Magnesium ion transport, and Transcriptional regulatory protein, C terminal
shdA, ratB, sinH, rmbA, misL -> Autochaperone domain type 1, and InvasinE, Adhesion domain
ybdG, STM1607, eco, STM3022, STM3863, STM4310 -> Mixed, incl. Protease inhibitor, and Inhibitor of apoptosis-promoting Bax1
STM0324, STM0343, STM0345, STM0346, STM0347, STM0348, STM0349, ycjG, STM2010, STMD1.44, STM4478, STM4595, STM4596, STM4597, yjjY -> Mostly uncharacterized, incl. Winged helix-turn-helix DNA binding, and Protein of unknown function DUF4156
STM0343, STM2010, STM4595, STM4596, STM4597 -> Mixed, incl. Winged helix-turn-helix DNA binding, and CSS motif domain associated with EAL
STM0324, STM0345, STM0346, STM0347, STM0348, STM0349, STMD1.44 -> Mixed, incl. Protein of unknown function DUF4156, and Outer membrane protein beta-barrel domain
speD, speE, ldcC, yaeR, ybaM, ybdJ, STM0699, potE, speF, hiuH, yeaM, ydjN, yniB, ydiY, speG, ynfB, ynfA, hdeB, ydcR, STM1733, yciC, yciB, yciA, slp, yedD, yeiB, lysP, nupC, bcp, cadC, cadB, cadA, corE, yfjD, STM2680, STM2816, ygdI, STM3021, speB, speA, nupG, speC, yiaF, yicL, yicS, yicM, yjbQ, yjbR, yjcG, yjcH, yjdE, adiY, adi -> Mixed, incl. Arginine and proline metabolism, and Nucleoside transport
speD, speE, ldcC, yaeR, STM0699, potE, speF, ydjN, ydiY, speG, ynfB, hdeB, slp, yedD, yeiB, lysP, cadC, cadB, cadA, STM2816, speB, speA, speC, yiaF, yicM, yjbQ, yjbR, yjdE, adiY, adi -> Mixed, incl. Arginine and proline metabolism, and Amino acid/polyamine transporter I
speD, speE, ldcC, yaeR, STM0699, potE, speF, ydjN, yeiB, lysP, cadC, cadB, cadA, STM2816, speB, speA, speC, yicM, yjdE, adiY, adi -> Mixed, incl. Orn/Lys/Arg decarboxylase, C-terminal, and Polyamine biosynthesis
speD, speE, ldcC, yaeR, STM0699, potE, speF, lysP, cadC, cadB, cadA, speB, speA, speC, adi -> Orn/Lys/Arg decarboxylase, C-terminal, and Polyamine biosynthesis
trpS, gph, rpe, dam, damX -> Mixed, incl. Tryptophan-tRNA ligase, and Haloacid dehalogenase-like hydrolase
speD, speE, speB, speA, speC, adi -> Polyamine biosynthesis, and Orn/Lys/Arg decarboxylase, major domain
ldcC, yaeR, lysP, cadC, cadB, cadA -> Mixed, incl. Lysine decarboxylase activity, and Amino acid antiporter
ydjN, yeiB, yicM, yjdE, adiY -> Mixed, incl. L-cystine transport, and Purine-containing compound transmembrane transport
speG, ynfB, hdeB, slp, yjbQ, yjbR -> Mixed, incl. YjbR, and Cellular response to pH
ybaM, ybdJ, hiuH, yeaM, yniB, ynfA, ydcR, STM1733, yciC, yciB, yciA, nupC, bcp, corE, yfjD, STM2680, ygdI, STM3021, nupG, yicL, yicS, yjcG, yjcH -> Mostly uncharacterized, incl. Nucleoside:proton symporter activity, and acyl-CoA binding
ybaM, ybdJ, hiuH, yeaM, yniB, ynfA, ydcR, nupC, corE, yfjD, STM2680, nupG, yicL -> Mixed, incl. Nucleoside:proton symporter activity, and CNNM, transmembrane domain
ybaM, ybdJ, yniB, ynfA, corE, yfjD, STM2680 -> Mixed, incl. CNNM, transmembrane domain, and Cytochrome c assembly protein
hiuH, yeaM, ydcR, nupC, nupG, yicL -> Mixed, incl. Nucleoside:proton symporter activity, and Purine metabolism
bcp, ygdI, STM3021, yicS, yjcG, yjcH -> Mixed, incl. Acetate transport, and Thioredoxin peroxidase activity
STM0344, ybdM, ybdN, ybdO, ybfA, ycaJ, ymdB, yceP, STM1273, nhoA, steA, ynaJ, yciI, yciU, STM1868A, mig-3, STM1926, yeeF, yejG, yhbL, STM3605, menG, yjgD -> Mostly uncharacterized, incl. Nuclease inhibitor activity, and Regulation of DNA repair
STM0344, ybdM, ybdN, ybdO, ybfA, yceP, STM1273, ynaJ, yciI, yciU, STM1868A, mig-3, STM1926, yeeF, yejG, STM3605 -> Mostly uncharacterized, incl. Phosphoadenosine phosphosulfate reductase family, and Macro domain
ybdM, ybdN, ybdO, STM1273, ynaJ, yciU, yeeF, yejG -> Mixed, incl. Phosphoadenosine phosphosulfate reductase family, and Amino acid permease/ SLC12A domain
STM0344, ybfA, yceP, mig-3, STM1926 -> Mixed, incl. Macro domain, and Transcriptional regulatory protein, C terminal
polB, rnhB, rnhA, dinP, sbcC, sbcD, xseB, ybaB, recR, uvrB, mfd, topB, xthA, cho, nth, topA, ruvB, ruvA, ruvC, uvrC, umuC, umuD, nfo, lig, xseA, recO, ung, recN, oraA, recA, mutS, recD, recB, ptr, recC, recJ, mutM, yicF, rep, xerC, uvrD, recQ, polA, lexA, uvrA, ssb, mutL, radA -> DNA repair, and Exonuclease activity
ycaJ, ymdB, nhoA, yhbL, menG, yjgD -> Nuclease inhibitor activity, and Regulation of DNA repair
yabI, yafV, STM0327, yajR, ycaL, STM1249, ydiK, ydhA, asr, ynfM, hslJ, yciN, ychE, yoaE, STM1829, yegH, yohD, yfeD, cysZ, ucpA, STM2492, perM, bepA, yggE, yqhA, STM3160, yghB, glgS, yqjA, yqjB, yhcC, yhcG, STM3333, STM3334, smg, yhgN, pitA, yiaD -> Mostly uncharacterized, incl. SNARE associated Golgi protein, and C-type lysozyme inhibitor
polB, rnhB, rnhA, dinP, sbcC, sbcD, xseB, uvrB, mfd, topB, cho, topA, ruvB, ruvA, ruvC, uvrC, umuC, umuD, lig, xseA, recO, recN, oraA, recA, mutS, recD, recB, ptr, recC, recJ, mutM, yicF, rep, uvrD, recQ, polA, lexA, uvrA, ssb, mutL, radA -> DNA repair, and Exonuclease activity
STM0327, yajR, ycaL, STM1249, ydiK, ydhA, asr, ynfM, hslJ, ychE, cysZ, STM2492, perM, bepA, yggE, yqhA, yhcC, yhcG, STM3333, STM3334, yhgN, pitA, yiaD -> Mostly uncharacterized, incl. C-type lysozyme inhibitor, and Peptidase M48
yajR, ydiK, asr, ynfM, ychE, yqhA, yhcC, yhcG, STM3333, STM3334, yhgN, pitA -> Mostly uncharacterized, incl. Purine-cytosine permease, and AI-2E family transporter
ydiK, ynfM, ychE, yqhA, yhgN -> Mixed, incl. AI-2E family transporter, and Multiple antibiotic resistance (MarC)-related
asr, yhcC, yhcG, STM3333, STM3334 -> Mixed, incl. Purine-cytosine permease, and Amidohydrolase 3
polB, rnhB, rnhA, dinP, sbcC, sbcD, uvrB, mfd, topB, cho, topA, ruvB, ruvA, ruvC, uvrC, umuC, umuD, recO, recN, oraA, recA, mutS, recD, recB, ptr, recC, recJ, mutM, uvrD, recQ, polA, lexA, uvrA, ssb, mutL, radA -> DNA repair, and DNA topoisomerase, type IA, central
STM1249, ydhA, hslJ, cysZ, yggE -> C-type lysozyme inhibitor, and Anion:cation symporter activity
